Pathway: Streptomycin biosynthesis - Providencia hangzhouensis
KEGG pathway phag00521
Organism: Providencia hangzhouensis (Prokaryotes > Bacteria > Enterobacteria > Providencia)
Genes are placed on KEGG's reference pathway by orthology. The organism may not use every step.
Class: Metabolism > Biosynthesis of other secondary metabolites

## dTDP-L-Rha biosynthesis, Glc-1P => dTDP-L-Rha (module M00793, partly present)
1) D-Glucose 1-phosphate => dTDP-glucose. dTTP + D-Glucose 1-phosphate <=> Diphosphate + dTDP-glucose (R02328, EC 2.7.7.24). Catalysed by glucose-1-phosphate thymidylyltransferase: rfbA (PZ638_19585).
2) dTDP-glucose => dTDP-4-oxo-6-deoxy-D-glucose. dTDP-glucose <=> dTDP-4-oxo-6-deoxy-D-glucose + H2O (R06513, EC 4.2.1.46). Catalysed by dTDP-glucose 4,6-dehydratase: rffG (PZ638_19590).
3) dTDP-4-oxo-6-deoxy-D-glucose => dTDP-4-dehydro-beta-L-rhamnose. Reaction R06514. No gene is listed for this step.
4) dTDP-4-dehydro-beta-L-rhamnose => dTDP-L-rhamnose. Reaction R02777. No gene is listed for this step.

## Further reactions
- D-Glucose 1-phosphate <=> D-Glucose 6-phosphate (R08639, EC 5.4.2.2). Catalysed by phosphoglucomutase: pgm (PZ638_14290).
- 1D-myo-Inositol 3-phosphate => myo-Inositol. 1D-myo-Inositol 3-phosphate + H2O <=> myo-Inositol + Orthophosphate (R01187, EC 3.1.3.25). Catalysed by myo-inositol-1(or 4)-monophosphatase: suhB (PZ638_07505).
- myo-Inositol => 2,4,6/3,5-Pentahydroxycyclohexanone. myo-Inositol + NAD+ <=> 2,4,6/3,5-Pentahydroxycyclohexanone + NADH + H+ (R01183, EC 1.1.1.18). Catalysed by myo-inositol 2-dehydrogenase / D-chiro-inositol 1-dehydrogenase: iolG (PZ638_05850).
